EMBL GEMs Novispirillum itersonii subsp itersonii ATCC 12639: Other Amino Acid Metabolism
Organism: Novispirillum itersonii subsp itersonii ATCC 12639
3 reactions and 5 genes.
The model file names no subsystems; reactions are grouped by the subsystem or pathway that their identifiers have in BiGG, VMH, KEGG or MetaCyc, so a group may be only a fragment of its pathway.

- Choline + NAD+ → Betaine aldehyde + H+ + NADH in the cytosol. Choline dehydrogenase (EC 1.1.1.1), encoded by WP_019644170.1 or WP_019645519.1.
- D-Alanine + H2O + O2 → Hydrogen peroxide + Ammonium + Pyruvate in the cytosol. D amino acid oxidase (EC 1.4.3.3), encoded by WP_019646906.1.
- L-Alanine + Reduced glutathione → Cys-Gly + 5 L Glutamyl L alanine in the cytosol. G glutamyltransferase (EC 2.3.2.2), encoded by WP_019645100.1 and WP_019645473.1.